Pathway: Porphyrin metabolism - Prochlorococcus marinus MIT 9303
KEGG pathway pmf00860
Organism: Prochlorococcus marinus MIT 9303 (Prokaryotes > Bacteria > Cyanobacteriota > Prochlorococcus)
Derived from the reference map by orthology, which does not show that the pathway is active here.
Class: Metabolism > Metabolism of cofactors and vitamins

Porphyrins are a group of chemical compounds with the backbone ring structure consisting of four linked pyrrole units. Metal complexes of porphyrins, as well as those of corrinoids with the one-carbon shorter ring structure, play important biological roles. They include iron-containing heme, magnesium-containing chlorophyll, nickel-containing coenzyme F430 and cobalt-containing cobamide (such as vitamin B12 coenzyme) as shown in this map.

## Heme biosynthesis, plants and bacteria, glutamate => heme (module M00121, complete in this genome)
1) L-Glutamate => L-Glutamyl-tRNA(Glu). tRNA(Glu) + L-Glutamate + ATP <=> L-Glutamyl-tRNA(Glu) + Diphosphate + AMP (R05578, EC 6.1.1.17). Catalysed by glutamyl-tRNA synthetase: P9303_05721, gltX (P9303_06791).
2) L-Glutamyl-tRNA(Glu) => (S)-4-Amino-5-oxopentanoate. L-Glutamyl-tRNA(Glu) + NADPH + H+ <=> (S)-4-Amino-5-oxopentanoate + tRNA(Glu) + NADP+ (R04109, EC 1.2.1.70). Catalysed by glutamyl-tRNA reductase: hemA (P9303_16841).
3) (S)-4-Amino-5-oxopentanoate => 5-Aminolevulinate. 5-Aminolevulinate <=> (S)-4-Amino-5-oxopentanoate (R02272, EC 5.4.3.8). Catalysed by glutamate-1-semialdehyde 2,1-aminomutase: hemL (P9303_06961).
4) 5-Aminolevulinate => Porphobilinogen. 2 5-Aminolevulinate <=> Porphobilinogen + 2 H2O (R00036, EC 4.2.1.24). Catalysed by porphobilinogen synthase: hemB (P9303_03881).
5) Porphobilinogen => Hydroxymethylbilane. 4 Porphobilinogen + H2O <=> Hydroxymethylbilane + 4 Ammonia (R00084, EC 2.5.1.61). Catalysed by hydroxymethylbilane synthase: hemC (P9303_07271).
6) Hydroxymethylbilane => Uroporphyrinogen III. Hydroxymethylbilane <=> Uroporphyrinogen III + H2O (R03165, EC 4.2.1.75). Catalysed by uroporphyrinogen-III synthase: hemD (P9303_26181).
7) Uroporphyrinogen III => Coproporphyrinogen III. Uroporphyrinogen III <=> Coproporphyrinogen III + 4 CO2 (R03197, EC 4.1.1.37). Catalysed by uroporphyrinogen decarboxylase: hemE (P9303_18361).
8) Coproporphyrinogen III => Protoporphyrinogen IX. Coproporphyrinogen III + Oxygen <=> Protoporphyrinogen IX + 2 CO2 + 2 H2O (R03220, EC 1.3.3.3). Catalysed by coproporphyrinogen III oxidase: hemF (P9303_22671).
9) Protoporphyrinogen IX => Protoporphyrin. Protoporphyrinogen IX + 3 Acceptor <=> Protoporphyrin + 3 Reduced acceptor (R12605, EC 1.3.99.-). Catalysed by protoporphyrinogen IX oxidase: P9303_14931.
10) Protoporphyrin => Heme. Protoporphyrin + Fe2+ <=> Heme + 2 H+ (R00310, EC 4.98.1.1). Catalysed by protoporphyrin/coproporphyrin ferrochelatase: hemH (P9303_07661).

## Cobalamin biosynthesis, anaerobic, uroporphyrinogen III => sirohydrochlorin => cobyrinate a,c-diamide (module M00924, partly present)
1) Uroporphyrinogen III => Precorrin 2. 2 S-Adenosyl-L-methionine + Uroporphyrinogen III <=> 2 S-Adenosyl-L-homocysteine + Precorrin 2 (R03194, EC 2.1.1.107). Catalysed by uroporphyrin-III C-methyltransferase: cysG (P9303_29821).
2) Precorrin 2 => Sirohydrochlorin. Reaction R03947. No gene is listed for this step.
3) Sirohydrochlorin => Cobalt-sirohydrochlorin. Sirohydrochlorin + Cobalt ion <=> Cobalt-sirohydrochlorin + 2 H+ (R05807, EC 4.99.1.3). Catalysed by sirohydrochlorin cobaltochelatase: P9303_12211.
4) Cobalt-sirohydrochlorin => Cobalt-factor III. Cobalt-sirohydrochlorin + S-Adenosyl-L-methionine <=> Cobalt-factor III + S-Adenosyl-L-homocysteine (R05808, EC 2.1.1.151). Catalysed by precorrin-2/cobalt-factor-2 C20-methyltransferase: cobI (P9303_21591).
5) Cobalt-factor III => Cobalt-precorrin 4. S-Adenosyl-L-methionine + Cobalt-factor III + Reduced acceptor <=> S-Adenosyl-L-homocysteine + Cobalt-precorrin 4 + Acceptor (R11580, EC 2.1.1.272). Catalysed by cobalt-precorrin 5A hydrolase / cobalt-factor III methyltransferase / precorrin-3B C17-methyltransferase: cobJ (P9303_23501).
6) Cobalt-precorrin 4 => Cobalt-precorrin 5A. Cobalt-precorrin 4 + S-Adenosyl-L-methionine <=> Cobalt-precorrin 5A + S-Adenosyl-L-homocysteine (R05810, EC 2.1.1.271). Catalysed by precorrin-4/cobalt-precorrin-4 C11-methyltransferase: cobM (P9303_06621).
7) Cobalt-precorrin 5A => Cobalt-precorrin 5B. Cobalt-precorrin 5A + H2O <=> Cobalt-precorrin 5B + Acetaldehyde (R07772, EC 3.7.1.12). Catalysed by cobalt-precorrin 5A hydrolase / cobalt-factor III methyltransferase / precorrin-3B C17-methyltransferase: cobJ.
8) Cobalt-precorrin 5B => Cobalt-precorrin 6. Cobalt-precorrin 5B + S-Adenosyl-L-methionine <=> Cobalt-precorrin 6 + S-Adenosyl-L-homocysteine (R07773, EC 2.1.1.195). Catalysed by cobalt-precorrin-5B (C1)-methyltransferase: cbiD (P9303_00441).
9) Cobalt-precorrin 6 => Cobalt-dihydro-precorrin 6. Cobalt-precorrin 6 + NADH + H+ <=> Cobalt-dihydro-precorrin 6 + NAD+ (R05812, EC 1.3.1.106). Catalysed by precorrin-6A/cobalt-precorrin-6A reductase: cobK (P9303_07381).
10) Cobalt-dihydro-precorrin 6 => Cobalt-precorrin 7. Cobalt-dihydro-precorrin 6 + S-Adenosyl-L-methionine <=> Cobalt-precorrin 7 + S-Adenosyl-L-homocysteine + CO2 (R07774, EC 2.1.1.196). Catalysed by precorrin-6B C5,15-methyltransferase / cobalt-precorrin-6B C5,C15-methyltransferase: cobL (P9303_19311).
11) Cobalt-precorrin 7 => Cobalt-precorrin 8. Cobalt-precorrin 7 + S-Adenosyl-L-methionine <=> Cobalt-precorrin 8 + S-Adenosyl-L-homocysteine (R07775, EC 2.1.1.289). Catalysed by precorrin-6B C5,15-methyltransferase / cobalt-precorrin-6B C5,C15-methyltransferase: cobL.
12) Cobalt-precorrin 8 <=> Cobyrinate (R05814, EC 5.4.99.60). Catalysed by precorrin-8X/cobalt-precorrin-8 methylmutase: cobH (P9303_00841).
13) Cobyrinate => Cob(II)yrinate a,c diamide. Cobyrinate + 2 L-Glutamine + 2 ATP + 2 H2O <=> Cob(II)yrinate a,c diamide + 2 L-Glutamate + 2 ADP + 2 Orthophosphate (R05815, EC 6.3.5.11). Catalysed by cobyrinic acid a,c-diamide synthase: cobB (P9303_09381).

## Cobalamin biosynthesis, aerobic, uroporphyrinogen III => precorrin 2 => cobyrinate a,c-diamide (module M00925, partly present)
1) Uroporphyrinogen III => Precorrin 2. Reaction R03194 (cysG), as in step 1 of module M00924.
2) Precorrin 2 => Precorrin 3A. S-Adenosyl-L-methionine + Precorrin 2 <=> S-Adenosyl-L-homocysteine + Precorrin 3A + H+ (R03948, EC 2.1.1.130). Catalysed by precorrin-2/cobalt-factor-2 C20-methyltransferase: cobI.
3) Precorrin 3A => Precorrin 3B. Reaction R05217. No gene is listed for this step.
4) Precorrin 3B => Precorrin 4. S-Adenosyl-L-methionine + Precorrin 3B <=> S-Adenosyl-L-homocysteine + Precorrin 4 (R05180, EC 2.1.1.131). Catalysed by cobalt-precorrin 5A hydrolase / cobalt-factor III methyltransferase / precorrin-3B C17-methyltransferase: cobJ.
5) Precorrin 4 => Precorrin 5. S-Adenosyl-L-methionine + Precorrin 4 <=> S-Adenosyl-L-homocysteine + Precorrin 5 (R05181, EC 2.1.1.133). Catalysed by precorrin-4/cobalt-precorrin-4 C11-methyltransferase: cobM.
6) Precorrin 5 => Precorrin 6X. Reaction R05219. No gene is listed for this step.
7) Precorrin 6X => Precorrin 6Y. Precorrin 6Y + NADP+ <=> Precorrin 6X + NADPH + H+ (R05150, EC 1.3.1.54). Catalysed by precorrin-6A/cobalt-precorrin-6A reductase: cobK.
8) Precorrin 6Y => Precorrin 8X. 2 S-Adenosyl-L-methionine + Precorrin 6Y <=> 2 S-Adenosyl-L-homocysteine + Precorrin 8X + CO2 (R05149, EC 2.1.1.132). Catalysed by precorrin-6B C5,15-methyltransferase / cobalt-precorrin-6B C5,C15-methyltransferase: cobL.
9) Precorrin 8X <=> Hydrogenobyrinate (R05177, EC 5.4.99.61). Catalysed by precorrin-8X/cobalt-precorrin-8 methylmutase: cobH.
10) Hydrogenobyrinate => Hydrogenobyrinate a,c diamide. Hydrogenobyrinate + 2 L-Glutamine + 2 ATP + 2 H2O <=> Hydrogenobyrinate a,c diamide + 2 Orthophosphate + 2 L-Glutamate + 2 ADP (R05224, EC 6.3.5.9). Catalysed by cobyrinic acid a,c-diamide synthase: cobB.
11) Hydrogenobyrinate a,c diamide => Cob(II)yrinate a,c diamide. Hydrogenobyrinate a,c diamide + Cobalt ion + ATP + H2O <=> Cob(II)yrinate a,c diamide + Orthophosphate + ADP + H+ (R05227, EC 6.6.1.2). Catalysed by cobaltochelatase CobN: cobN (P9303_14911).

## Cobalamin biosynthesis, cobyrinate a,c-diamide => cobalamin (module M00122, partly present)
1) Cob(II)yrinate a,c diamide => Adenosyl cobyrinate a,c diamide. 2 ATP + 2 Cob(II)yrinate a,c diamide + [Reduced NADPH---hemoprotein reductase] <=> 2 Triphosphate + 2 Adenosyl cobyrinate a,c diamide + [Oxidized NADPH---hemoprotein reductase] (R12184, EC 2.5.1.17). Catalysed by cob(I)alamin adenosyltransferase: P9303_24541; cob(I)alamin adenosyltransferase: cobO (P9303_07631), P9303_22881.
2) Adenosyl cobyrinate a,c diamide => Adenosyl cobyrinate hexaamide. Adenosyl cobyrinate a,c diamide + 4 L-Glutamine + 4 ATP + 4 H2O <=> Adenosyl cobyrinate hexaamide + 4 L-Glutamate + 4 Orthophosphate + 4 ADP (R05225, EC 6.3.5.10). Catalysed by adenosylcobyric acid synthase: cobQ (P9303_08361).
3) Adenosyl cobyrinate hexaamide => Adenosyl cobinamide. ATP + Adenosyl cobyrinate hexaamide + (R)-1-Aminopropan-2-ol <=> ADP + Orthophosphate + Adenosyl cobinamide (R07302, EC 6.3.1.10). Catalysed by adenosylcobinamide-phosphate synthase: cbiB (P9303_20061).
4) Adenosyl cobinamide => Adenosyl cobinamide phosphate. Adenosyl cobinamide + ATP <=> Adenosyl cobinamide phosphate + ADP (R05221, EC 2.7.1.156). Catalysed by adenosylcobinamide kinase / adenosylcobinamide-phosphate guanylyltransferase: cobU (P9303_14681). Alternatively: Adenosyl cobinamide + GTP <=> Adenosyl cobinamide phosphate + GDP (R06558, EC 2.7.1.156). Catalysed by adenosylcobinamide kinase / adenosylcobinamide-phosphate guanylyltransferase: cobU.
* Alternative to steps 3-4: Adenosyl cobyrinate hexaamide => Adenosyl cobinamide phosphate. Adenosyl cobyrinate hexaamide + D-1-Aminopropan-2-ol O-phosphate + ATP <=> Adenosyl cobinamide phosphate + ADP + Orthophosphate (R06529, EC 6.3.1.10). Catalysed by adenosylcobinamide-phosphate synthase: cbiB.
5) Adenosyl cobinamide phosphate => Adenosine-GDP-cobinamide. Adenosyl cobinamide phosphate + GTP <=> Adenosine-GDP-cobinamide + Diphosphate (R05222, EC 2.7.7.62). Catalysed by adenosylcobinamide kinase / adenosylcobinamide-phosphate guanylyltransferase: cobU.
6) New starting compound: Dimethylbenzimidazole => N1-(5-Phospho-alpha-D-ribosyl)-5,6-dimethylbenzimidazole. Reaction R04148. No gene is listed for this step.
7) N1-(5-Phospho-alpha-D-ribosyl)-5,6-dimethylbenzimidazole => alpha-Ribazole. Reaction R04594. No gene is listed for this step.
8) Adenosine-GDP-cobinamide + alpha-Ribazole => Cobamide coenzyme. Cobamide coenzyme + GMP <=> Adenosine-GDP-cobinamide + alpha-Ribazole (R05223, EC 2.7.8.26). Catalysed by adenosylcobinamide-GDP ribazoletransferase: cobS (P9303_24891).

## Further reactions
* Coproporphyrin III => Fe-coproporphyrin III. Fe-coproporphyrin III + 2 H+ <=> Coproporphyrin III + Fe2+ (R11329, EC 4.99.1.9). Catalysed by protoporphyrin/coproporphyrin ferrochelatase: hemH.
* Cob(I)yrinate a,c diamide => Adenosyl cobyrinate a,c diamide. Cob(I)yrinate a,c diamide + ATP <=> Adenosyl cobyrinate a,c diamide + Triphosphate (R05220, EC 2.5.1.17). Catalysed by cob(I)alamin adenosyltransferase: P9303_24541; cob(I)alamin adenosyltransferase: cobO, P9303_22881.
* Uroporphyrinogen I => Coproporphyrinogen I. Uroporphyrinogen I <=> Coproporphyrinogen I + 4 CO2 (R04972, EC 4.1.1.37). Catalysed by uroporphyrinogen decarboxylase: hemE.
* Protoporphyrin => Magnesium protoporphyrin. ATP + Protoporphyrin + Magnesium cation + H2O <=> ADP + Orthophosphate + Magnesium protoporphyrin + 2 H+ (R03877, EC 6.6.1.1). Catalysed by magnesium chelatase subunit H: chlH (P9303_13931); magnesium chelatase subunit D: chlD (P9303_25201); magnesium chelatase subunit I: chlI (P9303_08951).
* Magnesium protoporphyrin => Magnesium protoporphyrin monomethyl ester. S-Adenosyl-L-methionine + Magnesium protoporphyrin <=> S-Adenosyl-L-homocysteine + Magnesium protoporphyrin monomethyl ester (R04237, EC 2.1.1.11). Catalysed by magnesium-protoporphyrin O-methyltransferase: chlM (P9303_27151).
* Magnesium protoporphyrin monomethyl ester => 13(1)-Hydroxy-magnesium-protoporphyrin IX 13-monomethyl ester. Magnesium protoporphyrin monomethyl ester + NADPH + H+ + Oxygen <=> 13(1)-Hydroxy-magnesium-protoporphyrin IX 13-monomethyl ester + NADP+ + H2O (R06265, EC 1.14.13.81). Catalysed by magnesium-protoporphyrin IX monomethyl ester (oxidative) cyclase: pniL34 (P9303_29201).
* 13(1)-Hydroxy-magnesium-protoporphyrin IX 13-monomethyl ester => 13(1)-Oxo-magnesium-protoporphyrin IX 13-monomethyl ester. 13(1)-Hydroxy-magnesium-protoporphyrin IX 13-monomethyl ester + NADPH + H+ + Oxygen <=> 13(1)-Oxo-magnesium-protoporphyrin IX 13-monomethyl ester + NADP+ + 2 H2O (R06266, EC 1.14.13.81). Catalysed by magnesium-protoporphyrin IX monomethyl ester (oxidative) cyclase: pniL34.
* 13(1)-Oxo-magnesium-protoporphyrin IX 13-monomethyl ester => Divinylprotochlorophyllide. 13(1)-Oxo-magnesium-protoporphyrin IX 13-monomethyl ester + NADPH + H+ + Oxygen <=> Divinylprotochlorophyllide + NADP+ + 2 H2O (R06267, EC 1.14.13.81). Catalysed by magnesium-protoporphyrin IX monomethyl ester (oxidative) cyclase: pniL34.
* Protochlorophyllide => Chlorophyllide. Chlorophyllide + NADP+ <=> Protochlorophyllide + NADPH + H+ (R03845, EC 1.3.1.33). Catalysed by protochlorophyllide reductase: P9303_07921, P9303_13231.
* Chlorophyllide => Chlorophyll a. Chlorophyllide + Phytyl diphosphate <=> Chlorophyll a + Diphosphate (R06284, EC 2.5.1.62). Catalysed by chlorophyll/bacteriochlorophyll a synthase: chlG (P9303_20661).
* Bacteriochlorophyllide b => Geranylgeranyl bacteriochlorophyllide b. Bacteriochlorophyllide b + Geranylgeranyl diphosphate <=> Geranylgeranyl bacteriochlorophyllide b + Diphosphate (R11517, EC 2.5.1.133). Catalysed by chlorophyll/bacteriochlorophyll a synthase: chlG.
* Geranylgeranyl bacteriochlorophyllide b => Bacteriochlorophyll b. Geranylgeranyl bacteriochlorophyllide b + 3 NADPH + 3 H+ <=> Bacteriochlorophyll b + 3 NADP+ (R11518, EC 1.3.1.111). Catalysed by geranylgeranyl diphosphate/geranylgeranyl-bacteriochlorophyllide a reductase: chlP (P9303_16731).
* Bacteriochlorophyllide a => Geranylgeranyl bacteriochlorophyllide a. Geranylgeranyl diphosphate + Bacteriochlorophyllide a <=> Geranylgeranyl bacteriochlorophyllide a + Diphosphate (R11514, EC 2.5.1.133). Catalysed by chlorophyll/bacteriochlorophyll a synthase: chlG.
* Geranylgeranyl bacteriochlorophyllide a => Bacteriochlorophyll a. Bacteriochlorophyll a + 3 NADP+ <=> Geranylgeranyl bacteriochlorophyllide a + 3 NADPH + 3 H+ (R11226, EC 1.3.1.111). Catalysed by geranylgeranyl diphosphate/geranylgeranyl-bacteriochlorophyllide a reductase: chlP.
* Chlorophyllide b => Chlorophyll b. Chlorophyllide b + Phytyl diphosphate <=> Chlorophyll b + Diphosphate (R09067, EC 2.5.1.62). Catalysed by chlorophyll/bacteriochlorophyll a synthase: chlG.
* Protochlorophyllide => Chlorophyllide. Chlorophyllide + Oxidized ferredoxin + 2 ADP + 2 Orthophosphate <=> Protochlorophyllide + Reduced ferredoxin + 2 ATP + 2 H2O (R06282, EC 1.3.7.7). Catalysed by light-independent protochlorophyllide reductase subunit L: chlL (P9303_07931); light-independent protochlorophyllide reductase subunit N: chlN (P9303_07951); light-independent protochlorophyllide reductase subunit B: chlB (P9303_07941).
* Divinylprotochlorophyllide => Divinyl chlorophyllide a. Divinyl chlorophyllide a + NADP+ <=> Divinylprotochlorophyllide + NADPH + H+ (R06286, EC 1.3.1.33). Catalysed by protochlorophyllide reductase: P9303_07921, P9303_13231.
* Biliverdin => (3Z)-Phycocyanobilin. Biliverdin + 4 Reduced ferredoxin <=> (3Z)-Phycocyanobilin + 4 Oxidized ferredoxin (R05817, EC 1.3.7.5). Catalysed by phycocyanobilin:ferredoxin oxidoreductase: pcyA (P9303_16581).
* Biliverdin => 15,16-Dihydrobiliverdin. Biliverdin + Reduced ferredoxin <=> 15,16-Dihydrobiliverdin + Oxidized ferredoxin (R05818, EC 1.3.7.2). Catalysed by 15,16-dihydrobiliverdin:ferredoxin oxidoreductase: pebA (P9303_22431).
* 15,16-Dihydrobiliverdin => (3Z)-Phycoerythrobilin. 15,16-Dihydrobiliverdin + Reduced ferredoxin <=> (3Z)-Phycoerythrobilin + Oxidized ferredoxin (R05819, EC 1.3.7.3). Catalysed by phycoerythrobilin:ferredoxin oxidoreductase: pebB (P9303_22441).
* Heme => Heme O. Heme + H2O + trans,trans-Farnesyl diphosphate <=> Heme O + Diphosphate (R07411, EC 2.5.1.141). Catalysed by heme o synthase: ctaB (P9303_06451).
* Heme O => Heme A. Heme O + H2O + 2 Acceptor <=> Heme A + 2 Reduced acceptor (R07412, EC 1.17.99.9). Catalysed by heme a synthase: ctaA (P9303_06441).
* Heme => Biliverdin + Fe2+. Heme + 6 Reduced ferredoxin + 3 Oxygen + 6 H+ <=> Biliverdin + Fe2+ + CO + 6 Oxidized ferredoxin + 3 H2O (R11579, EC 1.14.15.20). Catalysed by heme oxygenase (biliverdin-producing, ferredoxin): ho1 (P9303_22411).
* Cob(I)alamin => Cobamide coenzyme. ATP + Cob(I)alamin <=> Triphosphate + Cobamide coenzyme (R01492, EC 2.5.1.17). Catalysed by cob(I)alamin adenosyltransferase: P9303_24541; cob(I)alamin adenosyltransferase: cobO, P9303_22881.
* Cobinamide => Adenosyl cobinamide. ATP + Cobinamide <=> Triphosphate + Adenosyl cobinamide (R07268, EC 2.5.1.17). Catalysed by cob(I)alamin adenosyltransferase: P9303_24541; cob(I)alamin adenosyltransferase: cobO, P9303_22881.

## Modules complete in this genome
* Heme biosynthesis, plants and bacteria, glutamate => heme (M00121)
